A KEGG organism pathway
Organism: Shewanella youngdeokensis (Prokaryotes > Bacteria > other Gammaproteobacteria > Shewanella)
Projected from a reference pathway through KEGG orthologs, so not all of it need apply to this organism.
Only part of this genome's gene assignments is listed here.

Genes:
- rplA (RGE70_18000): large subunit ribosomal protein L1 [K02863]
- rplJ (RGE70_17995): large subunit ribosomal protein L10 [K02864]
- rplK (RGE70_18005): large subunit ribosomal protein L11 [K02867]
- rplN (RGE70_17900): large subunit ribosomal protein L14 [K02874]
- rplO (RGE70_17855): large subunit ribosomal protein L15 [K02876]
- rplP (RGE70_17915): large subunit ribosomal protein L16 [K02878]
- rplQ (RGE70_17820): large subunit ribosomal protein L17 [K02879]
- rplR (RGE70_17870): large subunit ribosomal protein L18 [K02881]
- rplB (RGE70_17935): large subunit ribosomal protein L2 [K02886]
- rplT (RGE70_08680): large subunit ribosomal protein L20 [K02887]
- rplU (RGE70_14650): large subunit ribosomal protein L21 [K02888]
- rplV (RGE70_17925): large subunit ribosomal protein L22 [K02890]
- rplW (RGE70_17940): large subunit ribosomal protein L23 [K02892]
- rplX (RGE70_17895): large subunit ribosomal protein L24 [K02895]
- rplY (RGE70_10380): large subunit ribosomal protein L25 [K02897]
- rpmA (RGE70_14645): large subunit ribosomal protein L27 [K02899]
- rpmB (RGE70_17135): large subunit ribosomal protein L28 [K02902]
- rpmC (RGE70_17910): large subunit ribosomal protein L29 [K02904]
- rplC (RGE70_17950): large subunit ribosomal protein L3 [K02906]
- rpmD (RGE70_17860): large subunit ribosomal protein L30 [K02907]
- rpmE (RGE70_16050): large subunit ribosomal protein L31 [K02909]
- rpmF (RGE70_07340): large subunit ribosomal protein L32 [K02911]
- rpmG (RGE70_17130): large subunit ribosomal protein L33 [K02913]
- rpmH (RGE70_18565): large subunit ribosomal protein L34 [K02914]
- rpmI (RGE70_08675): large subunit ribosomal protein L35 [K02916]
- rpmJ (RGE70_17845): large subunit ribosomal protein L36 [K02919]
- rplE (RGE70_17890): large subunit ribosomal protein L5 [K02931]
- rplF (RGE70_17875): 50S ribosomal protein L6 [K02933]
- rplL (RGE70_17990): large subunit ribosomal protein L7/L12 [K02935]
- rplI (RGE70_15260): large subunit ribosomal protein L9 [K02939]
- rpsA (RGE70_08780): small subunit ribosomal protein S1 [K02945]
- rpsK (RGE70_17835): small subunit ribosomal protein S11 [K02948]
- rpsL (RGE70_17975): small subunit ribosomal protein S12 [K02950]
- rpsM (RGE70_17840): small subunit ribosomal protein S13 [K02952]
- rpsN (RGE70_17885): small subunit ribosomal protein S14 [K02954]
- rpsO (RGE70_04150): small subunit ribosomal protein S15 [K02956]
- rpsP (RGE70_13465): small subunit ribosomal protein S16 [K02959]
- rpsQ (RGE70_17905): small subunit ribosomal protein S17 [K02961]
- rpsR (RGE70_15265): small subunit ribosomal protein S18 [K02963]
- rpsS (RGE70_17930): small subunit ribosomal protein S19 [K02965]
- rpsB (RGE70_12985): small subunit ribosomal protein S2 [K02967]
- rpsU (RGE70_13970): small subunit ribosomal protein S21 [K02970]
- rpsC (RGE70_17920): small subunit ribosomal protein S3 [K02982]
- rpsD (RGE70_17830): small subunit ribosomal protein S4 [K02986]
- rpsE (RGE70_17865): small subunit ribosomal protein S5 [K02988]
- rpsF (RGE70_15275): small subunit ribosomal protein S6 [K02990]
- rpsG (RGE70_17970): small subunit ribosomal protein S7 [K02992]
- rpsH (RGE70_17880): small subunit ribosomal protein S8 [K02994]
- rpsI (RGE70_15310): small subunit ribosomal protein S9 [K02996]

The pathway described above: Ribosome - Shewanella youngdeokensis
KEGG pathway syou03010
Class: Genetic Information Processing > Translation
